Biotin metabolism - Streptomyces yunnanensis
KEGG pathway syun00780
Organism: Streptomyces yunnanensis (Prokaryotes > Bacteria > Actinomycetota > Streptomyces)
Derived from the reference map by orthology, which does not show that the pathway is active here.
Class: Metabolism > Metabolism of cofactors and vitamins

Biotin (vitamin H or vitamin B7) is the essential cofactor of biotin-dependent carboxylases, such as pyruvate carboxylase and acetyl-CoA carboxylase. Mammals cannot synthesize biotin, while in bacteria, fungi, and plants it is synthesized from pimelate thioester through different pathways. In E. coli and many organisms, pimelate thioester is derived from malonyl-ACP. The pathway starts with the methylation to malonyl-ACP methyl ester, followed by the fatty acid chain elongation cycle to form pimeloyl-ACP methyl ester, which is then demethylated to form pimeloyl-ACP. Pimeloyl-ACP is converted to biotin through the final four steps in the biotin bicyclic ring assembly, which are conserved among biotin-producing organisms. In B. subtilis, biotin is derived from pimeloyl-ACP formed by oxidative cleavage of long-chain acyl-ACPs. Some bacteria synthesize biotin from pimeloyl-CoA derived from pimelate. Biotin is covalently attached to biotin-dependent carboxylase by biotin protein ligase, also known as holocarboxylase synthase in mammals, to form an active holocarboxylase. After degradation of the biotinylated carboxylase into biocytin, it is further degraded by biotinidase to release free biotin, which is recycled in holocarboxylase synthesis. Biotin is catabolized by beta-oxidation of the valeric acid side chain or oxidation of sulfur in the heterocyclic ring.

Biotin biosynthesis, pimeloyl-ACP/CoA => biotin (module M00123, complete in this genome)
1. Pimeloyl-[acyl-carrier protein] => 8-Amino-7-oxononanoate. Pimeloyl-[acyl-carrier protein] + L-Alanine <=> 8-Amino-7-oxononanoate + Acyl-carrier protein + CO2 (R10124, EC 2.3.1.47). Catalysed by 8-amino-7-oxononanoate synthase: MOV08_05810.
2. New starting compound: Pimeloyl-CoA => 8-Amino-7-oxononanoate. Pimeloyl-CoA + L-Alanine <=> 8-Amino-7-oxononanoate + CoA + CO2 (R03210, EC 2.3.1.47). Catalysed by 8-amino-7-oxononanoate synthase: MOV08_05810.
3. 8-Amino-7-oxononanoate => 7,8-Diaminononanoate. S-Adenosyl-L-methionine + 8-Amino-7-oxononanoate <=> S-Adenosyl-4-methylthio-2-oxobutanoate + 7,8-Diaminononanoate (R03231, EC 2.6.1.62). Catalysed by adenosylmethionine---8-amino-7-oxononanoate aminotransferase: MOV08_05820.
4. 7,8-Diaminononanoate => Dethiobiotin. ATP + 7,8-Diaminononanoate + CO2 <=> ADP + Orthophosphate + Dethiobiotin (R03182, EC 6.3.3.3). Catalysed by dethiobiotin synthetase: bioD (MOV08_05825).
5. Dethiobiotin => Biotin. Dethiobiotin + Sulfur donor + 2 S-Adenosyl-L-methionine + 2 e- + 2 H+ <=> Biotin + 2 L-Methionine + 2 5'-Deoxyadenosine (R01078, EC 2.8.1.6). Catalysed by biotin synthase: bioB (MOV08_05815), MOV08_24680, MOV08_33795.

Pimeloyl-ACP biosynthesis, BioC-BioH pathway, malonyl-ACP => pimeloyl-ACP (module M00572, partly present)
1. Malonyl-[acyl-carrier protein] => Malonyl-[acp] methyl ester. Reaction R09543. No gene is listed for this step.
2. Malonyl-[acp] methyl ester => 3-Ketoglutaryl-[acp] methyl ester. Malonyl-[acp] methyl ester + Malonyl-[acyl-carrier protein] <=> 3-Ketoglutaryl-[acp] methyl ester + CO2 + Acyl-carrier protein (R10115, EC 2.3.1.179). Catalysed by 3-oxoacyl-[acyl-carrier-protein] synthase II: MOV08_00785, MOV08_28350.
3. 3-Ketoglutaryl-[acp] methyl ester => 3-Hydroxyglutaryl-[acp] methyl ester. 3-Ketoglutaryl-[acp] methyl ester + NADPH + H+ <=> 3-Hydroxyglutaryl-[acp] methyl ester + NADP+ (R10116, EC 1.1.1.100). Catalysed by 3-oxoacyl-[acyl-carrier protein] reductase: fabG (MOV08_00165), MOV08_01160, MOV08_05545, MOV08_15135, MOV08_31065, fabG (MOV08_31190), MOV08_32125, fabG (MOV08_35030), MOV08_38230, MOV08_39160, MOV08_39990, MOV08_40495.
4. 3-Hydroxyglutaryl-[acp] methyl ester => Enoylglutaryl-[acp] methyl ester. Reaction R10117. No gene is listed for this step.
5. Enoylglutaryl-[acp] methyl ester => Glutaryl-[acp] methyl ester. Reaction R10118. No gene is listed for this step.
6. Glutaryl-[acp] methyl ester => 3-Ketopimeloyl-[acp] methyl ester. Glutaryl-[acp] methyl ester + Malonyl-[acyl-carrier protein] <=> 3-Ketopimeloyl-[acp] methyl ester + CO2 + Acyl-carrier protein (R10119, EC 2.3.1.179). Catalysed by 3-oxoacyl-[acyl-carrier-protein] synthase II: MOV08_00785, MOV08_28350.
7. 3-Ketopimeloyl-[acp] methyl ester => 3-Hydroxypimeloyl-[acp] methyl ester. 3-Ketopimeloyl-[acp] methyl ester + NADPH + H+ <=> 3-Hydroxypimeloyl-[acp] methyl ester + NADP+ (R10120, EC 1.1.1.100). Catalysed by 3-oxoacyl-[acyl-carrier protein] reductase: fabG, MOV08_01160, MOV08_05545, MOV08_15135, MOV08_31065, MOV08_32125, MOV08_38230, MOV08_39160, MOV08_39990, MOV08_40495.
8. 3-Hydroxypimeloyl-[acp] methyl ester => Enoylpimeloyl-[acp] methyl ester. Reaction R10121. No gene is listed for this step.
9. Enoylpimeloyl-[acp] methyl ester => Pimeloyl-[acyl-carrier protein] methyl ester. Reaction R10122. No gene is listed for this step.
10. Pimeloyl-[acyl-carrier protein] methyl ester => Pimeloyl-[acyl-carrier protein]. Pimeloyl-[acyl-carrier protein] methyl ester + H2O <=> Pimeloyl-[acyl-carrier protein] + Methanol (R09725, EC 3.1.1.85). Catalysed by pimeloyl-[acyl-carrier protein] methyl ester esterase: MOV08_37970.

Further reactions
8-Amino-7-(carboxyamino)nonanoate => Dethiobiotin. 8-Amino-7-(carboxyamino)nonanoate + ATP <=> Dethiobiotin + ADP + Orthophosphate (R12934, EC 6.3.3.3). Catalysed by dethiobiotin synthetase: bioD.
Biotin => Biotinyl-5'-AMP. ATP + Biotin <=> Diphosphate + Biotinyl-5'-AMP (R01074, EC 6.3.4.15). Catalysed by BirA family transcriptional regulator, biotin operon repressor / biotin---[acetyl-CoA-carboxylase] ligase: MOV08_16585.
Biotinyl-5'-AMP => Holo-[carboxylase]. Biotinyl-5'-AMP + Apo-[carboxylase] <=> AMP + Holo-[carboxylase] (R05145, EC 6.3.4.15). Catalysed by BirA family transcriptional regulator, biotin operon repressor / biotin---[acetyl-CoA-carboxylase] ligase: MOV08_16585.

Other genes on the map
MOV08_02065: aminotransferase class I/II-fold pyridoxal phosphate-dependent enzyme [K00654; EC 2.3.1.50]

Modules complete in this genome
Biotin biosynthesis, pimeloyl-ACP/CoA => biotin (M00123)
